Organism: Jaculus jaculus. Proteins placed by automatic annotation (unreviewed entries).

Sub-pathway: L-ascorbate from UDP-alpha-D-glucuronate
Step 4 of 4: L-gulonolactone oxidase (EC 1.1.3.8). Genes: LOC101605832 (A0A8C5K965)
  L-gulono-1,4-lactone + O2 = L-ascorbate + H2O2 + H(+) [RHEA:32363]

Pathway: L-ascorbate biosynthesis via UDP-alpha-D-glucuronate pathway (cofactor biosynthesis) in Jaculus jaculus.
